A KEGG organism pathway
Organism: Eucyclogobius newberryi (tidewater goby) (Eukaryotes > Animals > Fishes > other Teleostei)
Projected from a reference pathway through KEGG orthologs, so not all of it need apply to this organism.

[Reaction sequence 1]
1. 3-Phospho-D-glycerate <=> 3-Phosphonooxypyruvate. 3-Phospho-D-glycerate + NAD+ <=> 3-Phosphonooxypyruvate + NADH + H+ (R01513, EC 1.1.1.95). Catalysed by D-3-phosphoglycerate dehydrogenase / 2-oxoglutarate reductase: phgdh (140359481).
2. 3-Phosphonooxypyruvate <=> O-Phospho-L-serine. O-Phospho-L-serine + 2-Oxoglutarate <=> 3-Phosphonooxypyruvate + L-Glutamate (R04173, EC 2.6.1.52). Catalysed by phosphoserine aminotransferase: psat1 (140347284).
3. O-Phospho-L-serine => L-Serine. O-Phospho-L-serine + H2O <=> L-Serine + Orthophosphate (R00582, EC 3.1.3.3). Catalysed by phosphoserine phosphatase: psph (140370888).

[Reaction sequence 2]
1. Choline => Betaine aldehyde. Choline + Acceptor <=> Betaine aldehyde + Reduced acceptor (R01025, EC 1.1.99.1). Catalysed by choline dehydrogenase: chdh (140362976).
2. Betaine aldehyde => Betaine. Betaine aldehyde + NAD+ + H2O <=> Betaine + NADH + 2 H+ (R02565, EC 1.2.1.8). Catalysed by aldehyde dehydrogenase family 7 member A1: aldh7a1 (140353372). Alternatively: Betaine aldehyde + NADP+ + H2O <=> Betaine + NADPH + 2 H+ (R02566, EC 1.2.1.8). Catalysed by aldehyde dehydrogenase family 7 member A1: aldh7a1.

[Reaction sequence 3]
1. Glycine + Lipoylprotein <=> [Protein]-S8-aminomethyldihydrolipoyllysine + CO2 (R03425, EC 1.4.4.2). Catalysed by glycine cleavage system P protein (glycine dehydrogenase): gldc (140346798).
2. [Protein]-S8-aminomethyldihydrolipoyllysine + Tetrahydrofolate <=> Dihydrolipoylprotein + 5,10-Methylenetetrahydrofolate + Ammonia (R04125, EC 2.1.2.10). Catalysed by glycine cleavage system T protein (aminomethyltransferase): amt (140363059).
3. Dihydrolipoylprotein => Lipoylprotein. Dihydrolipoylprotein + NAD+ <=> Lipoylprotein + NADH + H+ (R03815, EC 1.8.1.4). Catalysed by dihydrolipoyl dehydrogenase: dld (140348687).
4. From the substrate of step 2: Glycine + Tetrahydrofolate => Ammonia + 5,10-Methylenetetrahydrofolate. Glycine + Tetrahydrofolate + NAD+ <=> 5,10-Methylenetetrahydrofolate + Ammonia + CO2 + NADH + H+ (R01221, EC 1.4.1.27). Catalysed by glycine cleavage system P protein (glycine dehydrogenase): gldc; dihydrolipoyl dehydrogenase: dld; glycine cleavage system T protein (aminomethyltransferase): amt; glycine cleavage system H protein: 140348782, gcshb (140380963).

[Reaction sequence 4]
1. L-Serine + L-Homocysteine => L-Cystathionine. L-Serine + L-Homocysteine <=> L-Cystathionine + H2O (R01290, EC 4.2.1.22). Catalysed by cystathionine beta-synthase: cbsb (140359052), 140362673.
2. L-Cystathionine <=> L-Cysteine. L-Cystathionine + H2O <=> L-Cysteine + Ammonia + 2-Oxobutanoate (R01001, EC 4.4.1.1). Catalysed by cystathionine gamma-lyase: 140353928.

[Reaction sequence 5]
1. L-Arginine => Guanidinoacetate. L-Arginine + Glycine <=> L-Ornithine + Guanidinoacetate (R00565, EC 2.1.4.1). Catalysed by glycine amidinotransferase: gatm (140381207).
2. Guanidinoacetate => Creatine. S-Adenosyl-L-methionine + Guanidinoacetate <=> S-Adenosyl-L-homocysteine + Creatine (R01883, EC 2.1.1.2). Catalysed by guanidinoacetate N-methyltransferase: gamt (140354039).
3. Creatine => Phosphocreatine. ATP + Creatine <=> ADP + Phosphocreatine (R01881, EC 2.7.3.2). Catalysed by creatine kinase: 140361203; creatine kinase M-type: ckma (140361134), ckmb (140372879).
4. Phosphocreatine => Creatinine. Phosphocreatine <=> Creatinine + Orthophosphate (R07420). Non-enzymatic.

[Reaction sequence 6 (genes listed for only part of it)]
1. Betaine => N,N-Dimethylglycine. Reaction R02821. No gene is listed for this step.
2. N,N-Dimethylglycine => Sarcosine. N,N-Dimethylglycine + Tetrahydrofolate + Electron-transferring flavoprotein <=> Sarcosine + 5,10-Methylenetetrahydrofolate + Reduced electron-transferring flavoprotein (R01565, EC 1.5.8.4). Catalysed by dimethylglycine dehydrogenase: dmgdh (140367763).
3. Sarcosine => Glycine. Sarcosine + Tetrahydrofolate + Electron-transferring flavoprotein <=> Glycine + 5,10-Methylenetetrahydrofolate + Reduced electron-transferring flavoprotein (R00611, EC 1.5.8.3). Catalysed by sarcosine dehydrogenase: sardh (140368337).

[Reaction sequence 7 (genes listed for only part of it)]
1. Betaine => N,N-Dimethylglycine. Reaction R13016. No gene is listed for this step.
2. N,N-Dimethylglycine => Sarcosine. Reaction R01565 (dmgdh), as in step 2 of reaction sequence 6.
3. Sarcosine => Glycine. Sarcosine + H2O + Oxygen <=> Glycine + Formaldehyde + Hydrogen peroxide (R00610, EC 1.5.3.1). Catalysed by sarcosine oxidase / L-pipecolate oxidase: pipox (140369007).
4. Glycine <=> L-Serine. 5,10-Methylenetetrahydrofolate + Glycine + H2O <=> Tetrahydrofolate + L-Serine (R00945, EC 2.1.2.1). Catalysed by glycine hydroxymethyltransferase: shmt1 (140358735), shmt2 (140365352).
5. L-Serine => Pyruvate. L-Serine <=> Pyruvate + Ammonia (R00220, EC 4.3.1.17, 4.3.1.19). Catalysed by threonine dehydratase: 140351600; L-serine/L-threonine ammonia-lyase: 140346916, sdsl (140370849).

[Further reactions]
L-Threonine <=> Glycine. L-Threonine <=> Glycine + Acetaldehyde (R00751, EC 4.1.2.48). Catalysed by threonine aldolase: tha1 (140369208).
Glycine <=> Sarcosine. S-Adenosyl-L-methionine + Glycine <=> S-Adenosyl-L-homocysteine + Sarcosine (R00367, EC 2.1.1.20). Catalysed by glycine N-methyltransferase: gnmt (140370508).
Glycine <=> L-2-Amino-3-oxobutanoic acid. Acetyl-CoA + Glycine <=> CoA + L-2-Amino-3-oxobutanoic acid (R00371, EC 2.3.1.29). Catalysed by glycine C-acetyltransferase: gcat (140358567).
Aminoacetone => Methylglyoxal. Aminoacetone + H2O + Oxygen <=> Methylglyoxal + Ammonia + Hydrogen peroxide (R02529, EC 1.4.3.21, 1.4.3.4). Catalysed by monoamine oxidase: maoa (140359759), 140367252; primary-amine oxidase: aoc2 (140357813).
Glycine <=> Glyoxylate. Glycine + 2-Oxoglutarate <=> Glyoxylate + L-Glutamate (R00372, EC 2.6.1.44). Catalysed by alanine-glyoxylate transaminase / (R)-3-amino-2-methylpropionate-pyruvate transaminase: agxt2 (140366960); alanine-glyoxylate transaminase / serine-glyoxylate transaminase / serine-pyruvate transaminase: agxta (140354061), agxtb (140356500).
Glycine => 5-Aminolevulinate. Succinyl-CoA + Glycine <=> 5-Aminolevulinate + CoA + CO2 (R00830, EC 2.3.1.37). Catalysed by 5-aminolevulinate synthase: alas2 (140362624), 140362770, alas1 (140366029).
Glycine <=> L-Allothreonine. L-Allothreonine <=> Glycine + Acetaldehyde (R06171, EC 4.1.2.48). Catalysed by threonine aldolase: tha1.
L-Threonine => 2-Oxobutanoate. L-Threonine <=> 2-Oxobutanoate + Ammonia (R00996, EC 4.3.1.19). Catalysed by threonine dehydratase: 140351600; L-serine/L-threonine ammonia-lyase: 140346916, sdsl.
L-Threonine => L-2-Amino-3-oxobutanoic acid. L-Threonine + NAD+ <=> L-2-Amino-3-oxobutanoic acid + NADH + H+ (R01465, EC 1.1.1.103). Catalysed by threonine 3-dehydrogenase: tdh (140357021), tdh2 (140370350).
L-Serine <=> Hydroxypyruvate. L-Serine + Pyruvate <=> Hydroxypyruvate + L-Alanine (R00585, EC 2.6.1.51). Catalysed by alanine-glyoxylate transaminase / serine-glyoxylate transaminase / serine-pyruvate transaminase: agxta, agxtb.
L-Serine <=> Glycine. L-Serine + Glyoxylate <=> Hydroxypyruvate + Glycine (R00588, EC 2.6.1.45). Catalysed by alanine-glyoxylate transaminase / serine-glyoxylate transaminase / serine-pyruvate transaminase: agxta, agxtb.
D-Serine <=> Pyruvate. D-Serine <=> Pyruvate + Ammonia (R00221, EC 4.3.1.18). Catalysed by D-serine ammonia-lyase: 140355697.
L-Serine => L-Cysteine. L-Serine + Hydrogen sulfide <=> L-Cysteine + H2O (R00891, EC 4.2.1.22). Catalysed by cystathionine beta-synthase: cbsb, 140362673.
D-Glycerate <=> Hydroxypyruvate. D-Glycerate + NAD+ <=> Hydroxypyruvate + NADH + H+ (R01388, EC 1.1.1.81). Catalysed by glyoxylate/hydroxypyruvate reductase: 140354570, grhprb (140377827).
D-Glycerate <=> Hydroxypyruvate. D-Glycerate + NADP+ <=> Hydroxypyruvate + NADPH + H+ (R01392, EC 1.1.1.79, 1.1.1.81). Catalysed by glyoxylate/hydroxypyruvate reductase: 140354570, grhprb.
D-Glycerate => 2-Phospho-D-glycerate. D-Glycerate + ATP <=> 2-Phospho-D-glycerate + ADP (R08572, EC 2.7.1.165). Catalysed by glycerate 2-kinase: glyctk (140365904).
2-Phospho-D-glycerate <=> 3-Phospho-D-glycerate (R01518, EC 5.4.2.11). Catalysed by 2,3-bisphosphoglycerate-dependent phosphoglycerate mutase: 140350997, pgam2 (140368284), pgam1b (140378093); bisphosphoglycerate/phosphoglycerate mutase: bpgm (140349312).

The pathway described above: Glycine, serine and threonine metabolism - Eucyclogobius newberryi (tidewater goby)
KEGG pathway eny00260
Class: Metabolism > Amino acid metabolism

[Modules complete in this genome]
Serine biosynthesis, glycerate-3P => serine (M00020)
Cysteine biosynthesis, homocysteine + serine => cysteine (M00338)
Creatine pathway (M00047)
Betaine biosynthesis, choline => betaine (M00555)
Glycine cleavage system (M00621)
Betaine metabolism, animals, betaine => glycine (M00974)
